L-methionine biosynthesis via salvage pathway in Pseudacidovorax intermedius

Class: Amino-acid biosynthesis. Proteins placed by automatic annotation (unreviewed entries).

Other members. Genes: NS331_09025 (A0A147GZ37), DFR41_101906 (A0A370FNP6)
